# Cell wall organisation > cell wall proteins > hydroxyproline-rich glycoprotein activities > arabinogalactan-protein activities > arabinogalactan protein glycosylation

Organism: Trifolium pratense
Source: MapMan bin assignment (PLAZA 5.0)

Cell wall organisation > cell wall proteins > hydroxyproline-rich glycoprotein activities > arabinogalactan-protein activities > arabinogalactan protein glycosylation > hydroxyproline O-galactosyltransferase (GALT) (5):
TPR.G12636, TPR.G26223, TPR.G26723, TPR.G38381, TPR.G40180

Cell wall organisation > cell wall proteins > hydroxyproline-rich glycoprotein activities > arabinogalactan-protein activities > arabinogalactan protein glycosylation > hydroxyproline-O-galactosyltransferase (HPGT) (3):
- TPR.G14034
- TPR.G18772
- TPR.G6697

Identifier: 21.4.1.1.5
Parent bin: Cell wall organisation > cell wall proteins > hydroxyproline-rich glycoprotein activities > arabinogalactan-protein activities
Child terms with annotated genes: Cell wall organisation > cell wall proteins > hydroxyproline-rich glycoprotein activities > arabinogalactan-protein activities > arabinogalactan protein glycosylation > hydroxyproline O-galactosyltransferase (GALT) (5); Cell wall organisation > cell wall proteins > hydroxyproline-rich glycoprotein activities > arabinogalactan-protein activities > arabinogalactan protein glycosylation > hydroxyproline-O-galactosyltransferase (HPGT) (3)
